# Pyruvate metabolism - Aliivibrio salmonicida
KEGG pathway vsa00620
Organism: Aliivibrio salmonicida (Prokaryotes > Bacteria > other Gammaproteobacteria > Aliivibrio)
Projected from a reference pathway through KEGG orthologs, so not all of it need apply to this organism.
Class: Metabolism > Carbohydrate metabolism

Phosphate acetyltransferase-acetate kinase pathway, acetyl-CoA => acetate (module M00579, complete in this genome)
1) Acetyl-CoA <=> Acetyl phosphate. Acetyl-CoA + Orthophosphate <=> CoA + Acetyl phosphate (R00230, EC 2.3.1.8). Catalysed by phosphate acetyltransferase: pta (VSAL_I2113).
2) Acetyl phosphate <=> Acetate. ATP + Acetate <=> ADP + Acetyl phosphate (R00315, EC 2.7.2.1). Catalysed by acetate kinase: ackA (VSAL_I2112), ackA (VSAL_II0923).

CAM (Crassulacean acid metabolism), dark (module M00168, complete in this genome)
1) Phosphoenolpyruvate + CO2 => Oxaloacetate. Orthophosphate + Oxaloacetate <=> H2O + Phosphoenolpyruvate + CO2 (R00345, EC 4.1.1.31). Catalysed by phosphoenolpyruvate carboxylase: ppc (VSAL_I2754).
2) Oxaloacetate <=> (S)-Malate. (S)-Malate + NAD+ <=> Oxaloacetate + NADH + H+ (R00342, EC 1.1.1.37). Catalysed by malate dehydrogenase: mdh (VSAL_I0359).

Further reactions
- Pyruvate + Thiamin diphosphate => 2-(alpha-Hydroxyethyl)thiamine diphosphate. Pyruvate + Thiamin diphosphate <=> 2-(alpha-Hydroxyethyl)thiamine diphosphate + CO2 (R00014, EC 1.2.4.1). Catalysed by pyruvate dehydrogenase E1 component: aceE (VSAL_I2625).
- 2-(alpha-Hydroxyethyl)thiamine diphosphate + Enzyme N6-(lipoyl)lysine <=> [Dihydrolipoyllysine-residue acetyltransferase] S-acetyldihydrolipoyllysine + Thiamin diphosphate (R03270, EC 1.2.4.1). Catalysed by pyruvate dehydrogenase E1 component: aceE.
- Enzyme N6-(dihydrolipoyl)lysine <=> Enzyme N6-(lipoyl)lysine. Enzyme N6-(dihydrolipoyl)lysine + NAD+ <=> Enzyme N6-(lipoyl)lysine + NADH + H+ (R07618, EC 1.8.1.4). Catalysed by dihydrolipoyl dehydrogenase: lpdA (VSAL_I2623), VSAL_I2712.
- (S)-Malate <=> Pyruvate + CO2. (S)-Malate + NADP+ <=> Pyruvate + CO2 + NADPH + H+ (R00216, EC 1.1.1.40). Catalysed by malate dehydrogenase (oxaloacetate-decarboxylating)(NADP+): maeB (VSAL_I2745).
- Pyruvate <=> Phosphoenolpyruvate. ATP + Pyruvate + H2O <=> AMP + Phosphoenolpyruvate + Orthophosphate (R00199, EC 2.7.9.2). Catalysed by pyruvate, water dikinase: VSAL_I1726.
- Phosphoenolpyruvate => Pyruvate. ATP + Pyruvate <=> ADP + Phosphoenolpyruvate (R00200, EC 2.7.1.40). Catalysed by pyruvate kinase: pykF (VSAL_I2701), pykA (VSAL_II0579).
- Acetyl phosphate => Acetate. Acetyl phosphate + H2O <=> Acetate + Orthophosphate (R00317, EC 3.6.1.7). Catalysed by acylphosphatase: VSAL_I1706.
- Acetyl-CoA + Formate <=> Pyruvate. Acetyl-CoA + Formate <=> CoA + Pyruvate (R00212, EC 2.3.1.54). Catalysed by formate C-acetyltransferase: pflB (VSAL_I1955).
- Acetate <=> Acetyl adenylate. ATP + Acetate <=> Diphosphate + Acetyl adenylate (R00316, EC 6.2.1.1). Catalysed by acetyl-CoA synthetase: acs (VSAL_I2833).
- Acetyl adenylate <=> Acetyl-CoA. Acetyl adenylate + CoA <=> AMP + Acetyl-CoA (R00236, EC 6.2.1.1). Catalysed by acetyl-CoA synthetase: acs.
- Acetyl-CoA => (S)-Malate. (S)-Malate + CoA <=> Acetyl-CoA + H2O + Glyoxylate (R00472, EC 2.3.3.9). Catalysed by malate synthase: aceB (VSAL_I2439).
- (S)-Malate <=> Pyruvate. (S)-Malate + NAD+ <=> Pyruvate + CO2 + NADH + H+ (R00214, EC 1.1.1.38). Catalysed by malate dehydrogenase (oxaloacetate-decarboxylating): sfcA (VSAL_I1274).
- Acetyl-CoA => Malonyl-CoA. ATP + Acetyl-CoA + HCO3- <=> ADP + Orthophosphate + Malonyl-CoA (R00742, EC 6.4.1.2). Catalysed by acetyl-CoA carboxylase, biotin carboxylase subunit: accC (VSAL_I2836); acetyl-CoA carboxylase carboxyl transferase subunit alpha: accA (VSAL_I2411); acetyl-CoA carboxylase carboxyl transferase subunit beta: accD (VSAL_I1076); acetyl-CoA carboxylase biotin carboxyl carrier protein: accB (VSAL_I2835).
- Acetyl-CoA => alpha-Isopropylmalate. alpha-Isopropylmalate + CoA <=> Acetyl-CoA + 3-Methyl-2-oxobutanoic acid + H2O (R01213, EC 2.3.3.13). Catalysed by 2-isopropylmalate synthase: leuA (VSAL_I0377).
- Oxaloacetate <=> Phosphoenolpyruvate. ATP + Oxaloacetate <=> ADP + Phosphoenolpyruvate + CO2 (R00341, EC 4.1.1.49). Catalysed by phosphoenolpyruvate carboxykinase (ATP): pckA (VSAL_I2928).
- Phosphoenolpyruvate => Pyruvate. Nucleoside triphosphate + Pyruvate <=> NDP + Phosphoenolpyruvate (R02320, EC 2.7.1.40). Catalysed by pyruvate kinase: pykF, pykA.
- Oxaloacetate => Pyruvate. Oxaloacetate + 2 Sodium cation <=> Pyruvate + CO2 + 2 Sodium cation (R12212, EC 7.2.4.2). Catalysed by oxaloacetate decarboxylase (Na+ extruding) subunit alpha: VSAL_I0639; carboxybiotin decarboxylase: VSAL_I0640.
- (S)-Malate <=> Fumarate. (S)-Malate <=> Fumarate + H2O (R01082, EC 4.2.1.2). Catalysed by fumarate hydratase, class I: VSAL_I1347.
- Fumarate => Succinate. Quinone + Succinate <=> Hydroquinone + Fumarate (R02164, EC 1.3.5.1). Catalysed by succinate dehydrogenase flavoprotein subunit: VSAL_I2788; succinate dehydrogenase iron-sulfur subunit: frdB (VSAL_I2789); succinate dehydrogenase subunit C: frdC (VSAL_I2790); succinate dehydrogenase subunit D: frdD (VSAL_I2791).
- Acetaldehyde <=> Acetyl-CoA. Acetaldehyde + CoA + NAD+ <=> Acetyl-CoA + NADH + H+ (R00228, EC 1.2.1.10). Catalysed by acetaldehyde dehydrogenase / alcohol dehydrogenase: adhE (VSAL_I1855).
- Ethanol <=> Acetaldehyde. Ethanol + NAD+ <=> Acetaldehyde + NADH + H+ (R00754, EC 1.1.1.1). Catalysed by S-(hydroxymethyl)glutathione dehydrogenase / alcohol dehydrogenase: adhC (VSAL_I0746); acetaldehyde dehydrogenase / alcohol dehydrogenase: adhE; alcohol dehydrogenase: adhB (VSAL_I1788).
- (R)-S-Lactoylglutathione => (R)-Lactate. (R)-S-Lactoylglutathione + H2O <=> Glutathione + (R)-Lactate (R01736, EC 3.1.2.6). Catalysed by hydroxyacylglutathione hydrolase: VSAL_I1782, VSAL_I2401.
- (R)-S-Lactoylglutathione <=> Methylglyoxal. (R)-S-Lactoylglutathione <=> Glutathione + Methylglyoxal (R02530, EC 4.4.1.5). Catalysed by lactoylglutathione lyase: gloA (VSAL_I1865), VSAL_II1038.

Modules complete in this genome
- Phosphate acetyltransferase-acetate kinase pathway, acetyl-CoA => acetate (M00579)
- CAM (Crassulacean acid metabolism), dark (M00168)
